L-proline biosynthesis in Gavia stellata

Class: Amino-acid biosynthesis. Proteins placed by automatic annotation (unreviewed entries).

Sub-pathway: L-glutamate 5-semialdehyde from L-ornithine
Step 1 of 1: ornithine aminotransferase (EC 2.6.1.13). Genes: N328_11625 (A0A093EX37)
  a 2-oxocarboxylate + L-ornithine = L-glutamate 5-semialdehyde + an L-alpha-amino acid [RHEA:13877]
  L-ornithine + 2-oxoglutarate = L-glutamate 5-semialdehyde + L-glutamate [RHEA:25160]
